Organism: Mycetocola reblochoni REB411. Proteins placed by automatic annotation (unreviewed entries).

Other members. Genes: efp (FM119_05170, A0A1R4J449)

Pathway: polypeptide chain elongation (protein biosynthesis) in Mycetocola reblochoni REB411.
